L-lysine biosynthesis via DAP pathway in Bordetella bronchiseptica RB50

Class: Amino-acid biosynthesis. Proteins placed by automatic annotation (unreviewed entries).

Sub-pathway: (S)-tetrahydrodipicolinate from L-aspartate
Step 1 of 4: aspartate kinase (EC 2.7.2.4). Genes: ask (BB1739, A0A0H3LLK4)
  L-aspartate + ATP = 4-phospho-L-aspartate + ADP [RHEA:23776]
Step 2 of 4: aspartate-semialdehyde dehydrogenase (EC 1.2.1.11). Genes: asd (BB2133, A0A0H3LML3)
  L-aspartate 4-semialdehyde + phosphate + NADP(+) = 4-phospho-L-aspartate + NADPH + H(+) [RHEA:24284]
Step 3 of 4: 4-hydroxy-tetrahydrodipicolinate synthase (EC 4.3.3.7). Genes: dapA (BB0102, A0A0H3LGE0), dapA (BB0686, A0A0H3LHS7), dapA (BB1656, A0A0H3LK95), dapA (BB1108, A0A0H3LNV9)
  L-aspartate 4-semialdehyde + pyruvate = (2S,4S)-4-hydroxy-2,3,4,5-tetrahydrodipicolinate + H2O + H(+) [RHEA:34171]

Sub-pathway: DL-2,6-diaminopimelate from LL-2,6-diaminopimelate
Step 1 of 1: diaminopimelate epimerase (EC 5.1.1.7). Genes: dapF (BB0192, A0A0H3LGN5)
  (2S,6S)-2,6-diaminopimelate = meso-2,6-diaminopimelate [RHEA:15393]

Sub-pathway: L-lysine from DL-2,6-diaminopimelate
Step 1 of 1: diaminopimelate decarboxylase (EC 4.1.1.20). Genes: lysA (BB0068, A0A0H3LHH0)
  meso-2,6-diaminopimelate + H(+) = L-lysine + CO2 [RHEA:15101]
